Purine catabolism in Rubrobacter radiotolerans DSM 5868
Subsystem of AGORA2 Rubrobacter radiotolerans DSM 5868, a genome-scale metabolic model of Rubrobacter radiotolerans DSM 5868, version 2.01. It holds 10 reactions and 11 genes.

reaction | equation | compartment | EC | gene rule | PMID
5aizc decarboxylase | 5-amino-1-(5-phospho-D-ribosyl)imidazole-4-carboxylate + H+ -> 5-amino-1-(5-phospho-D-ribosyl)imidazole + CO2 | cytosol | 4.1.1.21 | (B9A07_RS01775 and B9A07_RS01780) or B9A07_RS01775 or B9A07_RS01780 | -
allantoinase | Allantoin + H2O -> allantoate + H+ | cytosol | 3.5.2.5 | B9A07_RS08635 | -
Purine-Nucleoside Phosphorylase (Deoxyadenosine) | 2-deoxyadenosine + phosphate <-> 2-Deoxy-D-ribose 1-phosphate + Adenine | cytosol | 2.4.2.1 | B9A07_RS13405 | -
Purine-Nucleoside Phosphorylase (Deoxyguanosine) | Deoxyguanosine + phosphate <-> 2-Deoxy-D-ribose 1-phosphate + Guanine | cytosol | 2.4.2.1, 2.4.2.4 | B9A07_RS13405 | -
Purine-Nucleoside Phosphorylase (Deoxyinosine) | Deoxyinosine + phosphate <-> 2-Deoxy-D-ribose 1-phosphate + Hypoxanthine | cytosol | 2.4.2.1, 2.4.2.4 | B9A07_RS13405 | -
Purine-Nucleoside Phosphorylase (Inosine) | Inosine + phosphate <-> Hypoxanthine + alpha-D-Ribose 1-phosphate | cytosol | 2.4.2.1, 2.4.2.15 | B9A07_RS13405 | -
Purine-Nucleoside Phosphorylase (Guanosine) | Guanosine + phosphate <-> Guanine + alpha-D-Ribose 1-phosphate | cytosol | 2.4.2.1, 2.4.2.15 | B9A07_RS13405 | -
Guanine Deaminase | Guanine + H2O + H+ -> Ammonium + Xanthine | cytosol | 3.5.4.3 | B9A07_RS08600 | -
xanthine phosphoribosyltransferase | 5-Phospho-alpha-D-ribose 1-diphosphate + Xanthine -> Diphosphate + Xanthosine 5-phosphate | cytosol | 2.4.2.22, 2.4.2.8 | B9A07_RS12045 or B9A07_RS02695 | -
Xanthine:NAD+ Oxidoreductase | H2O + NAD+ + Xanthine -> H+ + NADH + Urate | cytosol | 1.17.1.4 | B9A07_RS10585 or (B9A07_RS08595 and B9A07_RS08605 and B9A07_RS08590) | -

Genes: B9A07_RS01775, B9A07_RS01780, B9A07_RS08635, B9A07_RS08600, B9A07_RS13405, B9A07_RS12045, B9A07_RS02695, B9A07_RS10585, B9A07_RS08595, B9A07_RS08605, B9A07_RS08590